Pathway: Phenylalanine, tyrosine and tryptophan biosynthesis - Hippea maritima
KEGG pathway hmr00400
Organism: Hippea maritima (Prokaryotes > Bacteria > Campylobacterota > Hippea)
The steps and any description are KEGG's general ones. This genome's genes are matched to them by orthology.
Class: Metabolism > Amino acid metabolism

[Tryptophan biosynthesis, chorismate => tryptophan (module M00023, partly present)]
Step 1: Chorismate => Anthranilate. Chorismate + Ammonia <=> Anthranilate + Pyruvate + H2O (R00985, EC 4.1.3.27). Catalysed by anthranilate synthase component I: Hipma_1560. Alternatively: Chorismate + L-Glutamine <=> Anthranilate + Pyruvate + L-Glutamate (R00986, EC 4.1.3.27). Catalysed by anthranilate synthase component I: Hipma_1560.
Step 2: Anthranilate <=> N-(5-Phospho-D-ribosyl)anthranilate. N-(5-Phospho-D-ribosyl)anthranilate + Diphosphate <=> Anthranilate + 5-Phospho-alpha-D-ribose 1-diphosphate (R01073, EC 2.4.2.18). Catalysed by anthranilate phosphoribosyltransferase: Hipma_1562.
Step 3: N-(5-Phospho-D-ribosyl)anthranilate <=> 1-(2-Carboxyphenylamino)-1-deoxy-D-ribulose 5-phosphate (R03509, EC 5.3.1.24). Catalysed by phosphoribosylanthranilate isomerase: Hipma_1564.
Step 4: 1-(2-Carboxyphenylamino)-1-deoxy-D-ribulose 5-phosphate <=> Indoleglycerol phosphate. 1-(2-Carboxyphenylamino)-1-deoxy-D-ribulose 5-phosphate <=> Indoleglycerol phosphate + CO2 + H2O (R03508, EC 4.1.1.48). Catalysed by indole-3-glycerol phosphate synthase: Hipma_1563.
Step 5: Indoleglycerol phosphate <=> L-Tryptophan. L-Serine + Indoleglycerol phosphate <=> L-Tryptophan + D-Glyceraldehyde 3-phosphate + H2O (R02722, EC 4.2.1.20). Catalysed by tryptophan synthase alpha chain: Hipma_1566; tryptophan synthase beta chain: Hipma_1565; tryptophan synthase beta chain: Hipma_0432.

[Shikimate pathway, phosphoenolpyruvate + erythrose-4P => chorismate (module M00022, partly present)]
Step 1: Phosphoenolpyruvate + D-Erythrose 4-phosphate => 2-Dehydro-3-deoxy-D-arabino-heptonate 7-phosphate. Phosphoenolpyruvate + D-Erythrose 4-phosphate + H2O <=> 2-Dehydro-3-deoxy-D-arabino-heptonate 7-phosphate + Orthophosphate (R01826, EC 2.5.1.54). Catalysed by 3-deoxy-7-phosphoheptulonate synthase: Hipma_0860.
Step 2: 2-Dehydro-3-deoxy-D-arabino-heptonate 7-phosphate => 3-Dehydroquinate. Reaction R03083. No gene is listed for this step.
Step 3: 3-Dehydroquinate <=> 3-Dehydroshikimate. 3-Dehydroquinate <=> 3-Dehydroshikimate + H2O (R03084, EC 4.2.1.10). Catalysed by 3-dehydroquinate dehydratase II: Hipma_1668.
Step 4: 3-Dehydroshikimate <=> Shikimate. Reaction R02413. No gene is listed for this step.
Step 5: Shikimate => Shikimate 3-phosphate. ATP + Shikimate <=> ADP + Shikimate 3-phosphate (R02412, EC 2.7.1.71). Catalysed by shikimate kinase: Hipma_0802, Hipma_0423.
Step 6: Shikimate 3-phosphate <=> 5-O-(1-Carboxyvinyl)-3-phosphoshikimate. Phosphoenolpyruvate + Shikimate 3-phosphate <=> Orthophosphate + 5-O-(1-Carboxyvinyl)-3-phosphoshikimate (R03460, EC 2.5.1.19). Catalysed by 3-phosphoshikimate 1-carboxyvinyltransferase: Hipma_0525.
Step 7: 5-O-(1-Carboxyvinyl)-3-phosphoshikimate => Chorismate. 5-O-(1-Carboxyvinyl)-3-phosphoshikimate <=> Chorismate + Orthophosphate (R01714, EC 4.2.3.5). Catalysed by chorismate synthase: Hipma_0801.

[Further reactions]
* Chorismate <=> Prephenate (R01715, EC 5.4.99.5). Catalysed by chorismate mutase / prephenate dehydratase: Hipma_0030.
* Prephenate => Phenylpyruvate. Prephenate <=> Phenylpyruvate + H2O + CO2 (R01373, EC 4.2.1.51). Catalysed by chorismate mutase / prephenate dehydratase: Hipma_0030.
* Phenylpyruvate <=> L-Phenylalanine. L-Phenylalanine + 2-Oxoglutarate <=> Phenylpyruvate + L-Glutamate (R00694, EC 2.6.1.1, 2.6.1.9). Catalysed by aspartate aminotransferase: Hipma_1397, Hipma_1025, Hipma_1527; histidinol-phosphate aminotransferase: Hipma_1045.
* 3-(4-Hydroxyphenyl)pyruvate <=> L-Tyrosine. L-Tyrosine + 2-Oxoglutarate <=> 3-(4-Hydroxyphenyl)pyruvate + L-Glutamate (R00734, EC 2.6.1.1, 2.6.1.9). Catalysed by aspartate aminotransferase: Hipma_1397, Hipma_1025, Hipma_1527; histidinol-phosphate aminotransferase: Hipma_1045.
* L-Arogenate => L-Phenylalanine. L-Arogenate <=> L-Phenylalanine + H2O + CO2 (R00691, EC 4.2.1.51). Catalysed by chorismate mutase / prephenate dehydratase: Hipma_0030.
* Indoleglycerol phosphate <=> Indole. Indoleglycerol phosphate <=> Indole + D-Glyceraldehyde 3-phosphate (R02340, EC 4.2.1.20). Catalysed by tryptophan synthase alpha chain: Hipma_1566; tryptophan synthase beta chain: Hipma_1565; tryptophan synthase beta chain: Hipma_0432.
* Indole => L-Tryptophan. L-Serine + Indole <=> L-Tryptophan + H2O (R00674, EC 4.2.1.20). Catalysed by tryptophan synthase alpha chain: Hipma_1566; tryptophan synthase beta chain: Hipma_1565; tryptophan synthase beta chain: Hipma_0432.
